DTTP biosynthesis in Clostridium sartagoforme

Class: Pyrimidine metabolism. Proteins placed by automatic annotation (unreviewed entries).

Member: thymidylate synthase (EC 2.1.1.45). Genes: thyA (E5347_11955, A0A4S2DHW8)
  dUMP + (6R)-5,10-methylene-5,6,7,8-tetrahydrofolate = 7,8-dihydrofolate + dTMP [RHEA:12104]
